A KEGG organism pathway
Organism: Megalopta genalis (Eukaryotes > Animals > Insects > Hymenoptera)
Genes are placed on KEGG's reference pathway by orthology. The organism may not use every step.

Reactions:
  Phosphatidylcholine <=> Arachidonate. Phosphatidylcholine + H2O <=> 1-Acyl-sn-glycero-3-phosphocholine + Arachidonate (R01317, EC 3.1.1.4). Catalysed by secretory phospholipase A2: 117221362, 117222090, 117224215, GXIVsPLA2 (117226337); calcium-independent phospholipase A2: iPLA2-VIA (117226073).
  Prostaglandin F2alpha => 15-Keto-prostaglandin F2alpha. Prostaglandin F2alpha + NAD+ <=> 15-Keto-prostaglandin F2alpha + NADH + H+ (R02683, EC 1.1.1.141). Catalysed by 15-hydroxyprostaglandin dehydrogenase (NAD): 117217419, 117217422.
  Prostaglandin H2 <=> Prostaglandin E2 (R02265, EC 5.3.99.3). Catalysed by microsomal prostaglandin-E synthase 2: Su(P) (117228031); cytosolic prostaglandin-E synthase: p23 (117227597).
  Prostaglandin E2 => (5Z,13E)-11alpha-Hydroxy-9,15-dioxoprost-5,13-dienoate. Prostaglandin E2 + NAD+ <=> (5Z,13E)-11alpha-Hydroxy-9,15-dioxoprost-5,13-dienoate + NADH + H+ (R02580, EC 1.1.1.141). Catalysed by 15-hydroxyprostaglandin dehydrogenase (NAD): 117217419, 117217422.
  (5Z,13E)-11alpha-Hydroxy-9,15-dioxoprost-5,13-dienoate => (5Z)-11alpha-Hydroxy-9,15-dioxoprostanoate. (5Z)-11alpha-Hydroxy-9,15-dioxoprostanoate + NAD+ <=> (5Z,13E)-11alpha-Hydroxy-9,15-dioxoprost-5,13-dienoate + NADH + H+ (R04556, EC 1.3.1.48). Catalysed by prostaglandin reductase 1: 117227395.
  (5Z,13E)-11alpha-Hydroxy-9,15-dioxoprost-5,13-dienoate => (5Z)-11alpha-Hydroxy-9,15-dioxoprostanoate. (5Z)-11alpha-Hydroxy-9,15-dioxoprostanoate + NADP+ <=> (5Z,13E)-11alpha-Hydroxy-9,15-dioxoprost-5,13-dienoate + NADPH + H+ (R04557, EC 1.3.1.48). Catalysed by prostaglandin reductase 1: 117227395.
  Prostaglandin E2 => Prostaglandin F2alpha. Prostaglandin F2alpha + NADP+ <=> Prostaglandin E2 + NADPH + H+ (R02581, EC 1.1.1.184, 1.1.1.189). Catalysed by carbonyl reductase 1: 117229033.
  Prostaglandin H2 <=> Prostaglandin D2 (R02266, EC 5.3.99.2). Catalysed by prostaglandin-H2 D-isomerase / glutathione transferase: 117220615, 117225612, 117225613, 117225616, 117225617, 117225618, 117226287, GstS4 (117226589).
  15(S)-HPETE => (15S)-15-Hydroxy-5,8,11-cis-13-trans-eicosatetraenoate. 2 Glutathione + 15(S)-HPETE <=> Glutathione disulfide + (15S)-15-Hydroxy-5,8,11-cis-13-trans-eicosatetraenoate + H2O (R07035, EC 1.11.1.12). Catalysed by phospholipid-hydroperoxide glutathione peroxidase: 117219236.
  Leukotriene B4 => 12-Keto-leukotriene B4. Leukotriene B4 + NAD+ <=> 12-Keto-leukotriene B4 + H+ + NADH (R03863, EC 1.3.1.48). Catalysed by prostaglandin reductase 1: 117227395.
  Leukotriene B4 => 12-Keto-leukotriene B4. Leukotriene B4 + NADP+ <=> 12-Keto-leukotriene B4 + H+ + NADPH (R03864, EC 1.3.1.48). Catalysed by prostaglandin reductase 1: 117227395.
  Leukotriene C4 => Leukotriene D4. Leukotriene C4 + H2O <=> Leukotriene D4 + L-Glutamate (R09875, EC 3.4.19.14). Catalysed by gamma-glutamyltranspeptidase / glutathione hydrolase / leukotriene-C4 hydrolase: 117219311, 117223172.
  5(S)-HPETE => 5(S)-HETE. 2 Glutathione + 5(S)-HPETE <=> Glutathione disulfide + 5(S)-HETE + H2O (R07034, EC 1.11.1.12). Catalysed by phospholipid-hydroperoxide glutathione peroxidase: 117219236.
  12(S)-HPETE => 12(S)-HETE. 2 Glutathione + 12(S)-HPETE <=> Glutathione disulfide + 12(S)-HETE + H2O (R13043, EC 1.11.1.12). Catalysed by phospholipid-hydroperoxide glutathione peroxidase: 117219236.

Name of this pathway: Arachidonic acid metabolism - Megalopta genalis
KEGG pathway mgen00590
Class: Metabolism > Lipid metabolism
